Trans-cinnamate biosynthesis in Erythranthe guttata

Class: Phenylpropanoid metabolism. Proteins placed by automatic annotation (unreviewed entries).

Sub-pathway: trans-cinnamate from L-phenylalanine
Step 1 of 1: phenylalanine ammonia-lyase (EC 4.3.1.24); phenylalanine/tyrosine ammonia-lyase (EC 4.3.1.25). Genes: MIMGU_mgv1a002104mg (A0A022R2M9), MIMGU_mgv1a001582mg (A0A022REC2), MIMGU_mgv1a019971mg (A0A022RIN5)
  L-phenylalanine = (E)-cinnamate + NH4(+) [RHEA:21384]
